One subsystem of Gut microbiome atlas model msp_0634, a genome-scale metabolic model of unclassified Flavonifractor (metagenomic species pangenome msp_0634): 20 reactions.
The model file names no subsystems; reactions are grouped by the subsystem or pathway that their identifiers have in BiGG, VMH, KEGG or MetaCyc, so a group may be only a fragment of its pathway.

- H2O + NAD + L-Glutamate5-semialdehyde => NADH + L-Glutamate + 2 H+ in the cytosol. L-Glutamate 5-semialdehyde:NAD+ oxidoreductase (EC 1.5.1.12), no gene assigned.
- ATP + L-Glutamate + H+ <=> ADP + L-Glutamyl 5-phosphate in the cytosol. ATP:L-glutamate 5-phosphotransferase (EC 2.7.2.11), no gene assigned.
- Acetyl-CoA + L-Glutamate => CoA + H+ + N-Acetyl-L-glutamate in the cytosol. Acetyl-CoA:L-glutamate N-acetyltransferase (EC 2.3.1.1), no gene assigned.
- L-Glutamate + N-Acetylornithine <=> Ornithine + N-Acetyl-L-glutamate in the cytosol. N2-Acetyl-L-ornithine:L-glutamate N-acetyltransferase (EC 2.3.1.35), no gene assigned.
- Ornithine + H+ => CO2 + Putrescine in the cytosol. L-Ornithine carboxy-lyase (EC 4.1.1.17), no gene assigned.
- Acetyl-CoA + Putrescine => CoA + H+ + N-Acetylputrescine in the cytosol. Acetyl-CoA:alkane-alpha,omega-diamine N-acetyltransferase (EC 2.3.1.57), no gene assigned.
- 2-Oxoglutarate + Putrescine <=> L-Glutamate + 4-Aminobutanal in the cytosol. putrescine:2-oxoglutarate aminotransferase (EC 2.6.1.29, 2.6.1.82), no gene assigned.
- 2-Oxoglutarate + N-Acetylornithine <=> L-Glutamate + 2-Acetamido-5-oxopentanoate in the cytosol. N2-Acetyl-L-ornithine:2-oxoglutarate aminotransferase (EC 2.6.1.11), no gene assigned.
- NADP + Phosphate + 2-Acetamido-5-oxopentanoate <=> NADPH + n-acetylglutamyl-phosphate in the cytosol. N-Acetyl-L-glutamate-5-semialdehyde:NADP+ 5-oxidoreductase (EC 1.2.1.38), no gene assigned.
- ATP + H+ + N-Acetyl-L-glutamate <=> ADP + n-acetylglutamyl-phosphate in the cytosol. ATP:N-acetyl-L-glutamate 5-phosphotransferase (EC 2.7.2.8), no gene assigned.
- H2O + NAD + 4-Aminobutanal => NADH + 2 H+ + GABA in the cytosol. 4-aminobutanal:NAD+ 1-oxidoreductase (EC 1.2.1.19, 1.2.1.3), no gene assigned.
- Ornithine => NH3 + H+ + L-Proline in the cytosol. L-Ornithine ammonia-lyase(cyclizing) (EC 4.3.1.12), no gene assigned.
- Ornithine + Carbamoylphosphate => Phosphate + 2 H+ + Citrulline in the cytosol. Carbamoyl-phosphate:L-ornithine carbamoyltransferase (EC 2.1.3.3), no gene assigned.
- L-Arginine + H+ => CO2 + Agmatine in the cytosol. L-Arginine carboxy-lyase (EC 4.1.1.19), no gene assigned.
- H2O + Agmatine => Urea + Putrescine in the cytosol. Agmatine amidinohydrolase (EC 3.5.3.11), no gene assigned.
- H2O + N-Acetylornithine => Acetate + Ornithine in the cytosol. N2-Acetyl-L-ornithine amidohydrolase (EC 3.5.1.14, 3.5.1.16), no gene assigned.
- H2O + 4-Guanidinobutanamide => NH3 + 4-Guanidinobutanoate in the cytosol. 4-Guanidinobutanamide amidohydrolase (EC 3.5.1.4), no gene assigned.
- H2O + NAD + L-4-Hydroxyglutamatesemialdehyde => NADH + 2 H+ + 4-Hydroxy-L-glutamate in the cytosol. L-erythro-4-Hydroxyglutamate:NAD+ oxidoreductase (EC 1.5.1.12, 1.5.99.8), no gene assigned.
- NADH + H+ + 4-Hydroxy-L-glutamate => 2 H2O + NAD + 3-Hydroxy-L-1-pyrroline-5-carboxylate in the cytosol. L-1-Pyrroline-3-hydroxy-5-carboxylate:NAD+ oxidoreductase (EC 1.5.1.12), no gene assigned.
- NADPH + H+ + 4-Hydroxy-L-glutamate => 2 H2O + NADP + 3-Hydroxy-L-1-pyrroline-5-carboxylate in the cytosol. L-1-Pyrroline-3-hydroxy-5-carboxylate:NADP+ oxidoreductase (EC 1.5.1.12), no gene assigned.

Subsystem: Arginine and proline metabolism